Valine, leucine and isoleucine degradation - Australozyma saopauloensis
KEGG pathway asau00280
Organism: Australozyma saopauloensis (Eukaryotes > Fungi > Ascomycetes > Pichiomycetes)
The steps and any description are KEGG's general ones. This genome's genes are matched to them by orthology.
Class: Metabolism > Amino acid metabolism

[Reactions]
  L-Leucine <=> 4-Methyl-2-oxopentanoate. L-Leucine + 2-Oxoglutarate <=> 4-Methyl-2-oxopentanoate + L-Glutamate (R01090, EC 2.6.1.42). Catalysed by branched-chain amino acid aminotransferase: BAT21 (88173793).
  Enzyme N6-(dihydrolipoyl)lysine => Enzyme N6-(lipoyl)lysine. Enzyme N6-(dihydrolipoyl)lysine + NAD+ <=> Enzyme N6-(lipoyl)lysine + NADH + H+ (R07618, EC 1.8.1.4). Catalysed by dihydrolipoyl dehydrogenase: LPD1 (88171501).
  3-Methylbutanoyl-CoA => 3-Methylcrotonyl-CoA. 3-Methylbutanoyl-CoA + FAD <=> 3-Methylcrotonyl-CoA + FADH2 (R04095, EC 1.3.8.7). Catalysed by acyl-CoA dehydrogenase: PUMCH_000232 (88171301).
  (S)-2-Methylbutanoyl-CoA => 2-Methylbut-2-enoyl-CoA. (S)-2-Methylbutanoyl-CoA + Acceptor <=> 2-Methylbut-2-enoyl-CoA + Reduced acceptor (R03172, EC 1.3.8.7). Catalysed by acyl-CoA dehydrogenase: PUMCH_000232.
  2-Methylacetoacetyl-CoA => Propanoyl-CoA + Acetyl-CoA. Propanoyl-CoA + Acetyl-CoA <=> CoA + 2-Methylacetoacetyl-CoA (R00927, EC 2.3.1.16). Catalysed by acetyl-CoA acyltransferase 1: PUMCH_002851 (88173915).
  Acetyl-CoA <=> Acetoacetyl-CoA. 2 Acetyl-CoA <=> CoA + Acetoacetyl-CoA (R00238, EC 2.3.1.16, 2.3.1.9). Catalysed by acetyl-CoA C-acetyltransferase: ERG10 (88175457); acetyl-CoA acyltransferase 1: PUMCH_002851.
  Acetyl-CoA + Acetoacetyl-CoA => (S)-3-Hydroxy-3-methylglutaryl-CoA. (S)-3-Hydroxy-3-methylglutaryl-CoA + CoA <=> Acetyl-CoA + H2O + Acetoacetyl-CoA (R01978, EC 2.3.3.10). Catalysed by hydroxymethylglutaryl-CoA synthase: ERG13 (88175186).
  2-Methylpropanoyl-CoA => 2-Methylprop-2-enoyl-CoA. 2-Methylpropanoyl-CoA + Acceptor <=> 2-Methylprop-2-enoyl-CoA + Reduced acceptor (R02661, EC 1.3.8.7). Catalysed by acyl-CoA dehydrogenase: PUMCH_000232.
  (S)-3-Hydroxyisobutyryl-CoA => (S)-3-Hydroxyisobutyrate. (S)-3-Hydroxyisobutyryl-CoA + H2O <=> CoA + (S)-3-Hydroxyisobutyrate (R05064, EC 3.1.2.4). Catalysed by 3-hydroxyisobutyryl-CoA hydrolase: EHD3 (88174377).
  (S)-3-Hydroxyisobutyrate <=> (S)-Methylmalonate semialdehyde. (S)-3-Hydroxyisobutyrate + NAD+ <=> (S)-Methylmalonate semialdehyde + NADH + H+ (R05066, EC 1.1.1.31). Catalysed by 3-hydroxyisobutyrate/3-hydroxypropionate dehydrogenase: HPD1 (88175328).
  (S)-Methylmalonate semialdehyde => Methylmalonate. (S)-Methylmalonate semialdehyde + NAD+ + H2O <=> Methylmalonate + NADH + H+ (R03869, EC 1.2.1.3). Catalysed by aldehyde dehydrogenase (NAD+): PUMCH_000497 (88171566), ALD5 (88175405), PUMCH_005058 (88176117).
  L-Valine <=> 3-Methyl-2-oxobutanoic acid. L-Valine + 2-Oxoglutarate <=> 3-Methyl-2-oxobutanoic acid + L-Glutamate (R01214, EC 2.6.1.42). Catalysed by branched-chain amino acid aminotransferase: BAT21.
  2-Methyl-3-oxopropanoate => Propanoyl-CoA. 2-Methyl-3-oxopropanoate + CoA + NAD+ <=> Propanoyl-CoA + CO2 + NADH + H+ (R00922, EC 1.2.1.27). Catalysed by malonate-semialdehyde dehydrogenase (acetylating) / methylmalonate-semialdehyde dehydrogenase: ALD6 (88175380).
  L-Isoleucine <=> (S)-3-Methyl-2-oxopentanoic acid. L-Isoleucine + 2-Oxoglutarate <=> (S)-3-Methyl-2-oxopentanoic acid + L-Glutamate (R02199, EC 2.6.1.42). Catalysed by branched-chain amino acid aminotransferase: BAT21.
  L-3-Aminoisobutanoate <=> (S)-Methylmalonate semialdehyde. L-3-Aminoisobutanoate + 2-Oxoglutarate <=> (S)-Methylmalonate semialdehyde + L-Glutamate (R04188, EC 2.6.1.22). Catalysed by 4-aminobutyrate aminotransferase / (S)-3-amino-2-methylpropionate transaminase: UGA11 (88172227), UGA1 (88174594).
